MapMan bin: Lipid metabolism > lipid degradation > fatty acid degradation > core beta-oxidation > 3-ketoacyl-CoA thiolase (KAT)
Species: Oryza sativa ssp. japonica
Database: MapMan bin assignment (PLAZA 5.0)
Identifier: 5.7.3.2.3
Parent bin: Lipid metabolism > lipid degradation > fatty acid degradation > core beta-oxidation

Genes assigned to this bin (2):
- LOC4331150 (3-ketoacyl-CoA thiolase 2, peroxisomal)
- LOC4348804 (3-ketoacyl-CoA thiolase 2, peroxisomal)
